Organism: Vaccinium macrocarpon
Source: MapMan bin assignment (PLAZA 5.0)

Genes assigned to this bin (1):
- vmacro00524

MapMan bin: Coenzyme metabolism > chlorophyll metabolism > chlorophyll catabolism > 7-hydroxymethyl chlorophyll(ide) a reductase (HCAR)
Identifier: 7.13.2.3
Parent bin: Coenzyme metabolism > chlorophyll metabolism > chlorophyll catabolism
